Pathway: Complement and coagulation cascades - Vicugna pacos (alpaca)
KEGG pathway vpc04610
Organism: Vicugna pacos (alpaca) (Eukaryotes > Animals > Mammals > Artiodactyla)
Derived from the reference map by orthology, which does not show that the pathway is active here.
Class: Organismal Systems > Immune system

## Interactions and regulation (reference wiring, genes placed by orthology)
* C3 activates Complement C3(H2O).
* The complex of Complement C3(H2O) + CFD activates Complement C3(H2O)/Complement factor Bb.
* Complement C3(H2O)/Complement factor Bb activates C3.
* C3 activates Complement component 3b.
* SERPINC1/SERPINA5 inhibits Coagulation factor IXa.
* The complex of Coagulation factor IXa + Coagulation factor VIIIa activates F10.
* F10 activates Coagulation factor Xa.
* The complex of VWF + F8 activates Coagulation factor VIIIa.
* SERPINC1/SERPING1 inhibits Coagulation factor XIa, Coagulation factor XIIa and Plasma kallikrein.
* Coagulation factor XIIa activates F11 and KLKB1.
* F11 activates Coagulation factor XIa.
* Coagulation factor XIa activates F9.
* F9 activates Coagulation factor IXa.
* KLKB1 activates Plasma kallikrein.
* Plasma kallikrein activates F12, KNG1 and PLG.
* F12 activates Coagulation factor XIIa.
* KNG1 activates Bradykinin.
* Bradykinin activates BDKRB1/BDKRB2.
* PLG activates Plasmin.
* Plasmin activates C3 and C5.
* C3 activates C3a anaphylatoxin.
* C3a anaphylatoxin activates C3AR1.
* C5 activates Complement component 5b and C5a anaphylatoxin.
* C5a anaphylatoxin activates C5AR1.
* SERPING1 inhibits C1QA group (C1QA, C1QB, C1QC, C1R, C1S) and the complex of MBL2/102543407 [MBL] + MASP1/MASP2.
* C1QA group activates C4A and C2.
* C4A activates Complement component 4b/Complement component 2a.
* Complement component 4b/Complement component 2a activates C3.
* C2 activates Complement component 4b/Complement component 2a.
* The complex of MBL2/102543407 [MBL] + MASP1/MASP2 activates C4A and C2.
* CFD activates the complex of Complement C3(H2O) + CFB.
* TFPI inhibits Coagulation factor VIIa and Coagulation factor Xa.
* The complex of F3 + Coagulation factor VIIa activates F10.
* The complex of Coagulation factor Xa + Coagulation factor Va activates F2.
* F2 activates Thrombin.
* Thrombin activates FGA/FGB/FGG, F13A1/F13B, F2R, F2RL2/F2RL3, CPB2, C3 and C5.
* F13A1/F13B activates Coagulation factor XIIIa.
* CPB2 inhibits Plasmin.
* FGA/FGB/FGG activates Fibrin.
* F5 activates Coagulation factor Va.
* SERPINA5 inhibits APC.
* APC inhibits SERPINE1/SERPINA5/SERPINE2.
* APC activates F2R.
* SERPINE1/SERPINA5/SERPINE2 inhibits PLAT and PLAU.
* PLAU activates PLG and PLAUR.
* PLAT activates PLG.
* The complex of Complement component 3b + CFD activates Complement component 3b/Complement factor Bb.
* Complement component 3b/Complement factor Bb activates C3.
* CFD activates the complex of Complement component 3b + CFB.
* SERPINC1/SERPINA5 inhibits Coagulation factor Xa.
* The complex of Thrombin + PROCR activates PROC.
* PROC activates APC.
* The complex of APC + PROS1 inhibits Coagulation factor Va and Coagulation factor VIIIa.
* A2M inhibits PLAU.
* SERPINA1/SERPING1 inhibits PLAU.
* The complex of C4BPA group (C4BPA, C4BPB, CD46, 102537934 [CD46], 116279903 [CD46]) + CFI activates Complement component 4b.
* Complement component 4b/Complement component 2a/Complement component 3b activates C5.
* Complement component 3b/Complement factor Bb activates C5.
* The complex of CFI + CFH group (CFH, CR1, CD46, 102537934 [CD46], 116279903 [CD46]) activates Complement component 3b.
* Complement component 3b activates VSIG4 and CR1.
* SERPINC1 group (SERPINC1, SERPINA5, SERPIND1, SERPINE2) inhibits Thrombin.
* A2M inhibits Thrombin.
* A2M inhibits Plasmin.
* SERPINF2 group (SERPINF2, SERPINA1, SERPINE2, SERPING1) inhibits Plasmin.
* CD59 inhibits Complement component 5b.
* The complex of CFI + CR1 activates Complement iC3b.
* Complement iC3b activates VSIG4, CR1, ITGAM/ITGB2 and ITGAX/ITGB2.
* CLU inhibits Complement component 5b.
* VTN inhibits the complex of C6 group (C6, C7, C8A, C8B, C8G, C9) + Complement component 5b.

## Genes
* CPB2 (102530988): carboxypeptidase B2 [K01300; EC 3.4.17.20]
* F2 (102534618): prothrombin isoform X2 [K01313; EC 3.4.21.5]
* F10 (102529214): LOW QUALITY PROTEIN: uncharacterized protein LOC102529214 [K01314; EC 3.4.21.6]
* PLG (102525232): plasminogen isoform X1 [K01315; EC 3.4.21.7]
* F9 (102531998): coagulation factor IX isoform X1 [K01321; EC 3.4.21.22]
* F11 (102545603): coagulation factor XI [K01323; EC 3.4.21.27]
* KLKB1 (102526079): plasma kallikrein [K01324; EC 3.4.21.34]
* F12 (102528574): coagulation factor XII isoform X1 [K01328; EC 3.4.21.38]
* C1R (102534527): complement C1r subcomponent isoform X2 [K01330; EC 3.4.21.41]
* C1S (102534279): complement C1s subcomponent [K01331; EC 3.4.21.42]
* C2 (102528144): complement C2 [K01332; EC 3.4.21.43]
* CFI (102543905): complement factor I isoform X3 [K01333; EC 3.4.21.45]
* CFD (102525040): complement factor D isoform X1 [K01334; EC 3.4.21.46]
* CFB (102528827): complement factor B [K01335; EC 3.4.21.47]
* PLAT (102529271): tissue-type plasminogen activator [K01343; EC 3.4.21.68]
* PROC (102526575): vitamin K-dependent protein C isoform X1 [K01344; EC 3.4.21.69]
* PLAU (102539887): urokinase-type plasminogen activator [K01348; EC 3.4.21.73]
* KNG1 (102529551): kininogen-1 isoform X3 [K03898]
* F8 (102536408): coagulation factor VIII [K03899]
* VWF (102543814): LOW QUALITY PROTEIN: von Willebrand factor [K03900]
* F3 (102529885): coagulation factor III (tissue factor) [K03901]
* F5 (102528793): coagulation factor V (labile factor) [K03902]
* FGA (102526647): fibrinogen alpha chain [K03903]
* FGB (102526388): fibrinogen beta chain [K03904]
* FGG (102526900): fibrinogen gamma chain isoform X2 [K03905]
* F13B (102532392): coagulation factor XIII B polypeptide [K03906]
* PROS1 (102530408): protein S [K03908]
* TFPI (102536993): tissue factor pathway inhibitor [K03909]
* A2M (102530085): alpha-2-macroglobulin-like [K03910]
* SERPINC1 (102538000): antithrombin-III [K03911]
* SERPIND1 (107035048): heparin cofactor 2 [K03912]
* SERPINA5 (102527756): protein C inhibitor [K03913]
* F2R (102544814): proteinase-activated receptor 1 [K03914]
* BDKRB1 (102537428): B1 bradykinin receptor [K03915]
* BDKRB2 (102537675): B2 bradykinin receptor [K03916]
* F13A1 (102533386): coagulation factor XIII A chain [K03917; EC 2.3.2.13]
* SERPINE1 (102530260): plasminogen activator inhibitor 1 [K03982]
* SERPINF2 (102542833): alpha-2-antiplasmin [K03983]
* SERPINA1 (102526448): alpha-1-antitrypsin [K03984]
* PLAUR (102525203): plasminogen activator, urokinase receptor [K03985]
* C1QA (102532051): complement C1q subcomponent subunit A [K03986]
* C1QB (102532306): complement C1q subcomponent subunit B [K03987]
* C1QC (102545492): complement C1q subcomponent subunit C [K03988]
* C4A (102526087): complement C4 [K03989]
* C3 (102545824): LOW QUALITY PROTEIN: complement C3 [K03990]
* MBL2 (102539254): mannose-binding lectin [K03991]
* 102543407: mannose-binding lectin [K03991]
* MASP1 (102527442): mannan-binding lectin serine protease 1 [K03992; EC 3.4.21.-]
* MASP2 (102529062): mannan-binding lectin serine protease 2 isoform X1 [K03993; EC 3.4.21.104]
* C5 (102544329): complement C5 [K03994]
* C6 (102536433): complement component 6 [K03995]
* C7 (102535918): complement component 7 [K03996]
* C8A (102539954): complement component 8 subunit alpha [K03997]
* C8B (102540196): complement component 8 subunit beta [K03998]
* C8G (102537286): complement component 8 subunit gamma [K03999]
* C9 (102542140): complement component 9 [K04000]
* SERPING1 (102533141): plasma protease C1 inhibitor isoform X1 [K04001]
* C4BPA (102528215): complement component 4 binding protein alpha [K04002]
* C4BPB (102536137): complement component 4 binding protein beta [K04003]
* CFH (102543113): complement factor H isoform X1 [K04004]
* CD55 (102527961): complement decay-accelerating factor [K04006]
* 102537934: membrane cofactor protein isoform X1 [K04007]
* CD46 (102538201): membrane cofactor protein isoform X3 [K04007]
* 116279903: LOW QUALITY PROTEIN: membrane cofactor protein-like [K04007]
* CD59 (102525079): CD59 glycoprotein [K04008]
* C3AR1 (102528748): C3a anaphylatoxin chemotactic receptor [K04009]
* C5AR1 (102534914): C5a anaphylatoxin chemotactic receptor 1 [K04010]
* CR1 (102528250): complement component (3b/4b) receptor 1 [K04011]
* F2RL2 (102544544): proteinase-activated receptor 3 [K04235]
* F2RL3 (102525736): proteinase-activated receptor 4 [K04236]
* VTN (102532207): vitronectin [K06251]
* ITGAM (102532664): integrin alpha-M [K06461]
* ITGAX (102539462): integrin alpha X [K06462]
* ITGB2 (102528517): integrin beta-2 precursor [K06464]
* PROCR (102526012): protein C receptor, endothelial (EPCR) [K06557]
* SERPINE2 (102535418): glia-derived nexin [K16643]
* CLU (102536650): clusterin [K17252]
* VSIG4 (102533735): V-set and immunoglobulin domain-containing protein 4 [K19822]
* ADTRP (102542751): androgen-dependent TFPI-regulating protein [K29010]
